GDP-L-fucose biosynthesis via de novo pathway in Shinella kummerowiae

Class: Nucleotide-sugar biosynthesis. Proteins placed by automatic annotation (unreviewed entries).

Sub-pathway: GDP-L-fucose from GDP-alpha-D-mannose
Step 2 of 2: GDP-L-fucose synthase (EC 1.1.1.271). Genes: fcl (GR138_03300, A0A6N8SBZ7)
  GDP-beta-L-fucose + NADP(+) = GDP-4-dehydro-alpha-D-rhamnose + NADPH + H(+) [RHEA:18885]
